Organism: Desulfosporosinus youngiae DSM 17734. Proteins placed by automatic annotation (unreviewed entries).

Sub-pathway: UMP from uracil
Step 1 of 1: uracil phosphoribosyltransferase (EC 2.4.2.9). Genes: upp (DesyoDRAFT_5343, H5Y0L5)
  UMP + diphosphate = 5-phospho-alpha-D-ribose 1-diphosphate + uracil [RHEA:13017]

Pathway: UMP biosynthesis via salvage pathway (pyrimidine metabolism) in Desulfosporosinus youngiae DSM 17734.
